Organism: Prunus persica
Source: PpersicaCyc enzyme list, placed on PMN pathways by enzyme name (computationally predicted pathway/genome database)

Steps:
1. ethanol + NAD+ <=> acetaldehyde + NADH + H+ (EC 1.1.1.1)
   enzyme: alcohol dehydrogenase, encoded by Prupe.6G022900, Prupe.5G200700, Prupe.5G245200, Prupe.5G132300, Prupe.2G328800, Prupe.8G018400, Prupe.8G207400, Prupe.8G212700, Prupe.8G207200, Prupe.8G018100, Prupe.8G207100, Prupe.8G018300, Prupe.1G543900, Prupe.8G207300, Prupe.8G018600, Prupe.1G356700

Genes (16): Prupe.6G022900, Prupe.5G200700, Prupe.5G245200, Prupe.5G132300, Prupe.2G328800, Prupe.8G018400, Prupe.8G207400, Prupe.8G212700, Prupe.8G207200, Prupe.8G018100, Prupe.8G207100, Prupe.8G018300, Prupe.1G543900, Prupe.8G207300, Prupe.8G018600, Prupe.1G356700

The pathway described above is: acetaldehyde biosynthesis I

Identifier: PWY-6333
Synonyms: anoxic acetaldehyde biosynthesis; flooding related acetaldehyde biosynthesis
Pathway class: Acetaldehyde Biosynthesis
Linked pathways: pyruvate -> glycolysis I (from glucose 6-phosphate)
Evidence in the reference record: experimental
References: PMID 12857811

Summary (from the reference record of this pathway):
Acetaldehyde is one of the products that are released by plants into the atmosphere. This compound is reactive and of immense interest to atmospheric chemists, who are not able to account for large amounts of biogenic acetaldehyde [PMID 19538397]. This pathway describes the biosynthesis of acetaldehyde under flooding conditions. Under these conditions acetaldehyde is primarily emmited from the roots. One source of acetaldehyde is ethanol, which is produced under anoxic conditions. The ethanol is reduced to acetaldehyde by alcohol dehydrogenase enzymes. Another source for acetaldehyde is pyruvate. The roots use glycosis as the main source of ATP under flooding, resulting in pyruvate formation. The pyruvate is decarboxylated by the pyruvate decarboxylase (PDC) to form acetaldehyde. Pyruvic decarboxylase (PDC) is essential for the survival of plants under anaerobic conditions [PMID 8806407]. Sequence comparison of cis-regulating signals of acetaldehyde dehydrogenase (adh) from different species such as Nicotiana tabacum, Pisum sativum and Zea mays showed that a short stretch of the promoter region may be involved in the anaerobic regulation of plant adh genes [PMID 3309331].
